Organism: Chromohalobacter israelensis DSM 3043. Proteins placed by automatic annotation (unreviewed entries).

Sub-pathway: UDP-alpha-D-glucuronate from UDP-alpha-D-glucose
Step 1 of 1: UDP-glucose 6-dehydrogenase (EC 1.1.1.22). Genes: Csal_1860 (Q1QWE6), Csal_1761 (Q1QWP5)
  UDP-alpha-D-glucose + 2 NAD(+) + H2O = UDP-alpha-D-glucuronate + 2 NADH + 3 H(+) [RHEA:23596]

Pathway: UDP-alpha-D-glucuronate biosynthesis (nucleotide-sugar biosynthesis) in Chromohalobacter israelensis DSM 3043.
